# Oxidative phosphorylation - Vreelandella aquamarina Althf1
KEGG pathway haxi00190
Organism: Vreelandella aquamarina Althf1 (Prokaryotes > Bacteria > other Gammaproteobacteria > Vreelandella)
The steps and any description are KEGG's general ones. This genome's genes are matched to them by orthology.
Class: Metabolism > Energy metabolism

Reactions:
- Succinate + Quinone => Fumarate + Hydroquinone. Quinone + Succinate <=> Hydroquinone + Fumarate (R02164, EC 1.3.5.1). Catalysed by succinate dehydrogenase flavoprotein subunit: HAALTHF_48000n, HAALTHF_48010n; succinate dehydrogenase iron-sulfur subunit: sdhB (HAALTHF_47990n); succinate dehydrogenase cytochrome b subunit: HAALTHF_48040n; succinate dehydrogenase membrane anchor subunit: sdhD (HAALTHF_48030n); succinate dehydrogenase flavoprotein subunit: HAALTHF_15450n; succinate dehydrogenase iron-sulfur subunit: frdB (HAALTHF_15470n); succinate dehydrogenase subunit C: HAALTHF_15480n; succinate dehydrogenase subunit D: HAALTHF_15490n.
- Ubiquinone + NADH + H+ => Ubiquinol + NAD+. Ubiquinone + NADH + H+ + 4 H+ <=> Ubiquinol + NAD+ + 4 H+ (R11945, EC 7.1.1.2). Catalysed by NADH-quinone oxidoreductase subunit E: HAALTHF_45800n; NADH-quinone oxidoreductase subunit F: HAALTHF_45780n, HAALTHF_45790n; bidirectional [NiFe] hydrogenase diaphorase subunit: HAALTHF_45760n.

Other genes on the map:
- HAALTHF_45830n: hypothetical protein [K03885; EC 1.6.5.9]
- HAALTHF_45840n: hypothetical protein [K03885; EC 1.6.5.9]
- HAALTHF_32210n: ubiquinol-cytochrome c reductase iron-sulfur subunit [K00411; EC 7.1.1.8]
- HAALTHF_32250n: hypothetical protein [K00413]
- cyoE (HAALTHF_49730n): protoheme IX farnesyltransferase [K02257; EC 2.5.1.141]
- HAALTHF_49740n: cytochrome o ubiquinol oxidase subunit IV [K02300]
- HAALTHF_35980n: hypothetical protein [K02276; EC 7.1.1.9]
- HAALTHF_35960n: hypothetical protein [K02274; EC 7.1.1.9]
- HAALTHF_43480n: hypothetical protein [K02274; EC 7.1.1.9]
- HAALTHF_43470n: hypothetical protein [K15408; EC 7.1.1.9]
- HAALTHF_02990n: hypothetical protein [K02275; EC 7.1.1.9]
- HAALTHF_35920n: hypothetical protein [K02275; EC 7.1.1.9]
- HAALTHF_35930n: hypothetical protein [K02275; EC 7.1.1.9]
- HAALTHF_43500n: hypothetical protein [K02275; EC 7.1.1.9]
- HAALTHF_35970n: hypothetical protein [K02258]
- HAALTHF_36010n: hypothetical protein [K02259; EC 1.17.99.9]
- HAALTHF_20320n: hypothetical protein [K00404; EC 7.1.1.9]
- HAALTHF_20310n: hypothetical protein [K00405]
- ccoQ (HAALTHF_20300n): cytochrome oxidase [K00407]
- HAALTHF_20290n: Cbb3-type cytochrome c oxidase subunit [K00406]
- cyoC (HAALTHF_49750n): cytochrome o ubiquinol oxidase subunit III [K02299]
- HAALTHF_49760n: hypothetical protein [K02298; EC 7.1.1.3]
- HAALTHF_49800n: ubiquinol oxidase subunit 2 [K02297; EC 7.1.1.3]
- HAALTHF_35590n: hypothetical protein [K00425; EC 7.1.1.7]
- HAALTHF_35610n: hypothetical protein [K00426; EC 7.1.1.7]
- HAALTHF_09750n: hypothetical protein [K02111; EC 7.1.2.2, 7.2.2.1]
- HAALTHF_09800n: hypothetical protein [K02112; EC 7.1.2.2, 7.2.2.1]
- HAALTHF_09770n: hypothetical protein [K02115]
- HAALTHF_09780n: hypothetical protein [K02115]
- atpH (HAALTHF_09730n): ATP synthase subunit delta [K02113]
- atpC (HAALTHF_09810n): ATP synthase epsilon chain [K02114]
- atpB (HAALTHF_09700n): ATP synthase subunit a [K02108]
- atpF (HAALTHF_09720n): ATP synthase subunit b [K02109]
- atpE (HAALTHF_09710n): ATP synthase subunit c [K02110]
- HAALTHF_09760n: hypothetical protein [K02132]
- HAALTHF_39630n: hypothetical protein [K01507; EC 3.6.1.1]
- HAALTHF_19180n: hypothetical protein [K00937; EC 2.7.4.1]

Modules complete in this genome:
- Fumarate reductase, prokaryotes (M00150)
- Cytochrome c oxidase, cbb3-type (M00156)
- Succinate dehydrogenase, prokaryotes (M00149)
- Cytochrome c oxidase, prokaryotes (M00155)
- Cytochrome o ubiquinol oxidase (M00417)
- F-type ATPase, prokaryotes and chloroplasts (M00157)
